# Phytohormone action > signalling peptides > NCRP (non-cysteine-rich-peptide) category > CLE-TDIF-peptide activity > TDIF-precursor polypeptide

Organism: Manihot esculenta
Source: MapMan bin assignment (MapMan store resource 540)

Genes assigned to this bin (6):
LOC122721538, manes.03g072000, manes.03g099500, manes.03g148900, manes.07g114000, manes.15g052300

Identifier: 11.10.1.9.1
Parent bin: Phytohormone action > signalling peptides > NCRP (non-cysteine-rich-peptide) category > CLE-TDIF-peptide activity
